MapMan bin: External stimuli response > light > red/far red light > substrate adaptor of  phytochrome signalling SCF ubiquitin ligase (EID1)
Species: Dioscorea dumetorum
Database: MapMan bin assignment (PLAZA 5.0)
Identifier: 26.1.1.4
Parent bin: External stimuli response > light > red/far red light

Genes assigned to this bin (1):
- DDU256G0695
